AGORA2 Collinsella aerofaciens ERR2230156: Beta-alanine metabolism
Organism: Collinsella aerofaciens ERR2230156
3 reactions and 2 genes.

1. Aminobutyraldehyde Dehydrogenase, EC 1.2.1.-, 1.2.1.19, 1.2.1.3
   4-Aminobutanal + Water + Nicotinamide adenine dinucleotide → 4-Aminobutanoate + 2 proton + Nicotinamide adenine dinucleotide - reduced  (cytosol)
   Genes: ERR2230156.contigs.RAST.CDS.1415 or ERR2230156.contigs.RAST.CDS.1398

2. 4-Aminobutyraldehyde:nad[c]+ oxidoreductase, EC 1.2.1.3
   4-Aminobutanal + Water + Nicotinamide adenine dinucleotide phosphate ⇌ 4-Aminobutanoate + 2 proton + Nicotinamide adenine dinucleotide phosphate - reduced  (cytosol)
   Genes: ERR2230156.contigs.RAST.CDS.1398 or ERR2230156.contigs.RAST.CDS.1415

3. Beta-Aminopropion Aldehyde:NAD+ Oxidoreductase
   beta-Aminopropion aldehyde + Water + Nicotinamide adenine dinucleotide → beta-alanine + 2 proton + Nicotinamide adenine dinucleotide - reduced  (cytosol)
   Genes: ERR2230156.contigs.RAST.CDS.1398 or ERR2230156.contigs.RAST.CDS.1415